A KEGG organism pathway
Organism: Methanolobus zinderi (Prokaryotes > Archaea > Methanobacteriota > Methanolobus)
Projected from a reference pathway through KEGG orthologs, so not all of it need apply to this organism.
Only part of this genome's gene assignments is listed here.

## Reactions
  Chloroacetaldehyde => Chloroacetic acid. Chloroacetaldehyde + NAD+ + H2O <=> Chloroacetic acid + NADH + H+ (R05286, EC 1.2.1.3). Catalysed by aldehyde dehydrogenase (NAD+): HWN40_05365.
  trans-3-Chloroallyl aldehyde => trans-3-Chloroacrylic acid. trans-3-Chloroallyl aldehyde + H2O <=> trans-3-Chloroacrylic acid + 2 H+ (R05237, EC 1.2.1.3). Catalysed by aldehyde dehydrogenase (NAD+): HWN40_05365.
  cis-3-Chloroallyl aldehyde => cis-3-Chloroacrylic acid. cis-3-Chloroallyl aldehyde + H2O <=> cis-3-Chloroacrylic acid + 2 H+ (R05238, EC 1.2.1.3). Catalysed by aldehyde dehydrogenase (NAD+): HWN40_05365.
  Acetylene => Ethylene. Acetylene + Reduced ferredoxin + 2 H+ + ATP + H2O <=> Ethylene + Oxidized ferredoxin + ADP + Orthophosphate (R05496, EC 1.18.6.1). Catalysed by nitrogenase molybdenum-iron protein alpha chain: nifD (HWN40_01980); nitrogenase iron protein NifH: nifH (HWN40_01995); nitrogenase molybdenum-iron protein beta chain: nifK (HWN40_01975).

This pathway is Chloroalkane and chloroalkene degradation - Methanolobus zinderi.
KEGG pathway mzi00625
Class: Metabolism > Xenobiotics biodegradation and metabolism
